Regulon: Thhalv10025733m.g targets
Species: Eutrema salsugineum
Database: PlantRegMap
Method: promoter scan with the factor's binding motif, no further support

Genes with the motif in their promoter (351):
Thhalv10001800m.g, Thhalv10001000m.g, Thhalv10007614m.g, Thhalv10009786m.g, Thhalv10014415m.g, Thhalv10016490m.g, Thhalv10024857m.g, Thhalv10005472m.g, Thhalv10014434m.g, Thhalv10026151m.g, Thhalv10014736m.g, Thhalv10018655m.g, Thhalv10029286m.g, Thhalv10014932m.g, Thhalv10007006m.g, Thhalv10010608m.g, Thhalv10018425m.g, Thhalv10003129m.g, Thhalv10017373m.g, Thhalv10000997m.g, Thhalv10027406m.g, Thhalv10015782m.g, Thhalv10015668m.g, Thhalv10016968m.g, Thhalv10027126m.g,
Thhalv10008707m.g, Thhalv10013922m.g, Thhalv10027231m.g, Thhalv10004927m.g, Thhalv10011169m.g, Thhalv10010783m.g, Thhalv10000024m.g, Thhalv10002379m.g, Thhalv10024344m.g, Thhalv10002989m.g, Thhalv10008905m.g, Thhalv10014899m.g, Thhalv10014824m.g, Thhalv10012527m.g, Thhalv10009342m.g, Thhalv10018505m.g, Thhalv10010675m.g, Thhalv10015968m.g, Thhalv10021183m.g, Thhalv10010174m.g, Thhalv10000244m.g, Thhalv10014782m.g, Thhalv10004100m.g, Thhalv10027670m.g, Thhalv10000353m.g,
Thhalv10001065m.g, Thhalv10019958m.g, Thhalv10029281m.g, Thhalv10006455m.g, Thhalv10023238m.g, Thhalv10014767m.g, Thhalv10016926m.g, Thhalv10028328m.g, Thhalv10020817m.g, Thhalv10013484m.g, Thhalv10011083m.g, Thhalv10029172m.g, Thhalv10012222m.g, Thhalv10003371m.g, Thhalv10019829m.g, Thhalv10000588m.g, Thhalv10008848m.g, Thhalv10008479m.g, Thhalv10019987m.g, Thhalv10023990m.g, Thhalv10011230m.g, Thhalv10027557m.g, Thhalv10000666m.g, Thhalv10023461m.g, Thhalv10002663m.g,
Thhalv10004886m.g, Thhalv10018453m.g, Thhalv10000173m.g, Thhalv10023618m.g, Thhalv10004935m.g, Thhalv10026690m.g, Thhalv10027293m.g, Thhalv10009263m.g, Thhalv10018353m.g, Thhalv10011020m.g, Thhalv10013982m.g, Thhalv10002674m.g, Thhalv10026993m.g, Thhalv10003933m.g, Thhalv10011466m.g, Thhalv10026596m.g, Thhalv10001831m.g, Thhalv10002549m.g, Thhalv10027113m.g, Thhalv10022231m.g, Thhalv10022986m.g, Thhalv10028882m.g, Thhalv10007197m.g, Thhalv10011317m.g, Thhalv10003881m.g,
Thhalv10000416m.g, Thhalv10001654m.g, Thhalv10027061m.g, Thhalv10026634m.g, Thhalv10002412m.g, Thhalv10018705m.g, Thhalv10022504m.g, Thhalv10009997m.g, Thhalv10027129m.g, Thhalv10001404m.g, Thhalv10023054m.g, Thhalv10016020m.g, Thhalv10023605m.g, Thhalv10017980m.g, Thhalv10023712m.g, Thhalv10005836m.g, Thhalv10024643m.g, Thhalv10024348m.g, Thhalv10009704m.g, Thhalv10020509m.g, Thhalv10009955m.g, Thhalv10028373m.g, Thhalv10027210m.g, Thhalv10006039m.g, Thhalv10010049m.g,
Thhalv10025713m.g, Thhalv10026167m.g, Thhalv10001303m.g, Thhalv10006647m.g, Thhalv10007429m.g, Thhalv10026996m.g, Thhalv10022009m.g, Thhalv10021302m.g, Thhalv10001062m.g, Thhalv10015941m.g, Thhalv10000352m.g, Thhalv10029176m.g, Thhalv10020112m.g, Thhalv10022330m.g, Thhalv10005498m.g, Thhalv10028216m.g, Thhalv10011127m.g, Thhalv10020881m.g, Thhalv10028339m.g, Thhalv10028845m.g, Thhalv10024278m.g, Thhalv10002040m.g, Thhalv10005531m.g, Thhalv10022656m.g, Thhalv10015334m.g,
Thhalv10024112m.g, Thhalv10027846m.g, Thhalv10024125m.g, Thhalv10026342m.g, Thhalv10029439m.g, Thhalv10007226m.g, Thhalv10003066m.g, Thhalv10029192m.g, Thhalv10014245m.g, Thhalv10024137m.g, Thhalv10017864m.g, Thhalv10000832m.g, Thhalv10014437m.g, Thhalv10001165m.g, Thhalv10011267m.g, Thhalv10009067m.g, Thhalv10014414m.g, Thhalv10005051m.g, Thhalv10000433m.g, Thhalv10010546m.g, Thhalv10016236m.g, Thhalv10024044m.g, Thhalv10007287m.g, Thhalv10015537m.g, Thhalv10018151m.g,
Thhalv10009769m.g, Thhalv10029293m.g, Thhalv10004074m.g, Thhalv10013445m.g, Thhalv10023929m.g, Thhalv10015419m.g, Thhalv10024561m.g, Thhalv10000919m.g, Thhalv10026825m.g, Thhalv10001178m.g, Thhalv10018091m.g, Thhalv10022763m.g, Thhalv10010693m.g, Thhalv10023274m.g, Thhalv10011299m.g, Thhalv10011668m.g, Thhalv10018604m.g, Thhalv10016810m.g, Thhalv10003838m.g, Thhalv10014702m.g, Thhalv10000408m.g, Thhalv10001173m.g, Thhalv10009838m.g, Thhalv10023301m.g, Thhalv10029056m.g,
Thhalv10022948m.g, Thhalv10027045m.g, Thhalv10007459m.g, Thhalv10021760m.g, Thhalv10012625m.g, Thhalv10009545m.g, Thhalv10027177m.g, Thhalv10013774m.g, Thhalv10000962m.g, Thhalv10016956m.g, Thhalv10011063m.g, Thhalv10006319m.g, Thhalv10025386m.g, Thhalv10009238m.g, Thhalv10009735m.g, Thhalv10006677m.g, Thhalv10014020m.g, Thhalv10003430m.g, Thhalv10029498m.g, Thhalv10017423m.g, Thhalv10004757m.g, Thhalv10019827m.g, Thhalv10028608m.g, Thhalv10009650m.g, Thhalv10003399m.g,
Thhalv10001121m.g, Thhalv10022163m.g, Thhalv10016373m.g, Thhalv10001278m.g, Thhalv10011893m.g, Thhalv10029264m.g, Thhalv10014252m.g, Thhalv10006402m.g, Thhalv10014996m.g, Thhalv10010811m.g, Thhalv10013852m.g, Thhalv10027830m.g, Thhalv10022051m.g, Thhalv10013325m.g, Thhalv10011119m.g, Thhalv10029199m.g, Thhalv10005914m.g, Thhalv10007517m.g, Thhalv10010262m.g, Thhalv10015496m.g, Thhalv10028069m.g, Thhalv10008290m.g, Thhalv10009013m.g, Thhalv10008194m.g, Thhalv10013952m.g,
Thhalv10013116m.g, Thhalv10018658m.g, Thhalv10012381m.g, Thhalv10017424m.g, Thhalv10010218m.g, Thhalv10012168m.g, Thhalv10000422m.g, Thhalv10009993m.g, Thhalv10014805m.g, Thhalv10022170m.g, Thhalv10011206m.g, Thhalv10025998m.g, Thhalv10010607m.g, Thhalv10015228m.g, Thhalv10007128m.g, Thhalv10016366m.g, Thhalv10009663m.g, Thhalv10019160m.g, Thhalv10018689m.g, Thhalv10010970m.g, Thhalv10024593m.g, Thhalv10001627m.g, Thhalv10002510m.g, Thhalv10008901m.g, Thhalv10016102m.g,
Thhalv10009675m.g, Thhalv10022086m.g, Thhalv10007300m.g, Thhalv10026429m.g, Thhalv10020642m.g, Thhalv10014514m.g, Thhalv10024128m.g, Thhalv10021672m.g, Thhalv10029236m.g, Thhalv10009380m.g, Thhalv10019778m.g, Thhalv10012406m.g, Thhalv10011427m.g, Thhalv10029493m.g, Thhalv10011228m.g, Thhalv10002605m.g, Thhalv10002424m.g, Thhalv10009552m.g, Thhalv10023443m.g, Thhalv10024359m.g, Thhalv10027673m.g, Thhalv10002200m.g, Thhalv10023071m.g, Thhalv10017370m.g, Thhalv10017837m.g,
Thhalv10001286m.g, Thhalv10006019m.g, Thhalv10001744m.g, Thhalv10028276m.g, Thhalv10024250m.g, Thhalv10028273m.g, Thhalv10015354m.g, Thhalv10012856m.g, Thhalv10017478m.g, Thhalv10017711m.g, Thhalv10027417m.g, Thhalv10024063m.g, Thhalv10015151m.g, Thhalv10015469m.g, Thhalv10001742m.g, Thhalv10018870m.g, Thhalv10018420m.g, Thhalv10007611m.g, Thhalv10026930m.g, Thhalv10005289m.g, Thhalv10012284m.g, Thhalv10012497m.g, Thhalv10028211m.g, Thhalv10000390m.g, Thhalv10009696m.g,
Thhalv10002923m.g, Thhalv10012211m.g, Thhalv10017448m.g, Thhalv10012648m.g, Thhalv10023968m.g, Thhalv10010080m.g, Thhalv10025902m.g, Thhalv10003077m.g, Thhalv10014686m.g, Thhalv10023251m.g, Thhalv10017393m.g, Thhalv10017394m.g, Thhalv10003424m.g, Thhalv10014941m.g, Thhalv10029411m.g, Thhalv10020381m.g, Thhalv10001104m.g, Thhalv10027665m.g, Thhalv10004219m.g, Thhalv10013861m.g, Thhalv10009567m.g, Thhalv10011233m.g, Thhalv10015023m.g, Thhalv10014869m.g, Thhalv10000161m.g,
Thhalv10022234m.g
